# Cell cycle organisation > DNA replication > elongation > DNA polymerase epsilon complex > non-catalytic component Dpb2

Organism: Ananas comosus
Source: MapMan bin assignment (PLAZA 5.0)

Genes assigned to this bin (1):
- Aco026079

Identifier: 13.2.3.3.2
Parent bin: Cell cycle organisation > DNA replication > elongation > DNA polymerase epsilon complex
